Organism: Aegilops tauschii
Source: MapMan bin assignment (PLAZA 5.0)

Large subunit (1):
AET3Gv20508200

Small subunit (1):
AET5Gv20397400

MapMan bin: Nucleotide metabolism > pyrimidines > de novo biosynthesis > carbamoyl phosphate synthetase heterodimer
Identifier: 6.2.1.1
Parent bin: Nucleotide metabolism > pyrimidines > de novo biosynthesis
Child terms with annotated genes: Nucleotide metabolism > pyrimidines > de novo biosynthesis > carbamoyl phosphate synthetase heterodimer > large subunit (1); Nucleotide metabolism > pyrimidines > de novo biosynthesis > carbamoyl phosphate synthetase heterodimer > small subunit (1)
